Biotin biosynthesis in Nitrosovibrio tenuis

Class: Cofactor biosynthesis. Proteins placed by automatic annotation (unreviewed entries).

Sub-pathway: 7,8-diaminononanoate from 8-amino-7-oxononanoate (SAM route)
Step 1 of 1: adenosylmethionine--8-amino-7-oxononanoate transaminase (EC 2.6.1.62). Genes: bioA (SAMN05216387_106120, A0A1H7NB45)
  (8S)-8-amino-7-oxononanoate + S-adenosyl-L-methionine = S-adenosyl-4-methylsulfanyl-2-oxobutanoate + (7R,8S)-7,8-diammoniononanoate [RHEA:16861]

Sub-pathway: biotin from 7,8-diaminononanoate
Step 1 of 2: dethiobiotin synthase (EC 6.3.3.3). Genes: bioD (SAMN05216387_11248, A0A1H7QK31)
  (7R,8S)-7,8-diammoniononanoate + CO2 + ATP = (4R,5S)-dethiobiotin + ADP + phosphate + 3 H(+) [RHEA:15805]
Step 2 of 2: biotin synthase (EC 2.8.1.6). Genes: bioB (SAMN05216387_11244, A0A1H7QLK4)
  (4R,5S)-dethiobiotin + (sulfur carrier)-SH + 2 reduced [2Fe-2S]-[ferredoxin] + 2 S-adenosyl-L-methionine = (sulfur carrier)-H + biotin + 2 5'-deoxyadenosine + 2 L-methionine + 2 oxidized [2Fe-2S]-[ferredoxin] [RHEA:22060]

Not placed at a step:
Member: malonyl-[acyl-carrier protein] O-methyltransferase (EC 2.1.1.197). Genes: bioC (SAMN05216387_11247, A0A1H7QLV4)
  malonyl-[ACP] + S-adenosyl-L-methionine = malonyl-[ACP] methyl ester + S-adenosyl-L-homocysteine [RHEA:17105]
Member: 8-amino-7-oxononanoate synthase (EC 2.3.1.47). Genes: bioF (SAMN05216387_11245, A0A1H7QLP1)
  6-carboxyhexanoyl-[ACP] + L-alanine + H(+) = (8S)-8-amino-7-oxononanoate + holo-[ACP] + CO2 [RHEA:42288]
Member: pimeloyl-[acyl-carrier protein] methyl ester esterase (EC 3.1.1.85). Genes: bioH (SAMN05216387_11246, A0A1H7QKC5)
  6-carboxyhexanoyl-[ACP] methyl ester + H2O = 6-carboxyhexanoyl-[ACP] + methanol + H(+) [RHEA:42700]
